Organism: Homo sapiens

Predicted complexes listed under this subunit:
TSPYL1, [this subunit] [hu.MAP3]

Subunit: ASH1L